CDP-diacylglycerol biosynthesis in Vibrio ruber DSM 16370

Class: Phospholipid metabolism. Proteins placed by automatic annotation (unreviewed entries).

Sub-pathway: CDP-diacylglycerol from sn-glycerol 3-phosphate
Step 1 of 3: glycerol-3-phosphate 1-O-acyltransferase (EC 2.3.1.15). Genes: plsB (VR7878_03862, A0A1R4LTP0)
  sn-glycerol 3-phosphate + an acyl-CoA = a 1-acyl-sn-glycero-3-phosphate + CoA [RHEA:15325]
Step 2 of 3: 1-acylglycerol-3-phosphate O-acyltransferase (EC 2.3.1.51). Genes: plsC (VR7878_02462, A0A1R4LMS1)
  a 1-acyl-sn-glycero-3-phosphate + an acyl-CoA = a 1,2-diacyl-sn-glycero-3-phosphate + CoA [RHEA:19709]
Step 3 of 3: phosphatidate cytidylyltransferase (EC 2.7.7.41). Genes: cdsA (VR7878_01098, A0A1R4LFG6)
  a 1,2-diacyl-sn-glycero-3-phosphate + CTP + H(+) = a CDP-1,2-diacyl-sn-glycerol + diphosphate [RHEA:16229]
